Glyoxylate and dicarboxylate metabolism in Paracoccus yeei ATCC BAA 599
Subsystem of AGORA2 Paracoccus yeei ATCC BAA 599, a genome-scale metabolic model of Paracoccus yeei ATCC BAA 599, version 2.01. It holds 20 reactions and 32 genes.
Reactions are grouped by the subsystem they have in other AGORA2 strains.

1. formamidase (FORAMD), EC 3.5.1.49
   Formamide + H2O → Formate + Ammonium  (cytoplasm)

2. Formate Dehydrogenase (FDH), EC 1.2.1.2
   Formate + NAD+ → CO2 + NADH  (cytoplasm)
   Genes: g.242186.CDS.2352 or g.242186.CDS.3488 or g.242186.CDS.3608 or g.242186.CDS.3244 or g.242186.CDS.41

3. Glycoaldehyde:CO2 ligase (GCALDL), EC 4.1.1.40
   CO2 + glycolaldehyde → H+ + 3-hydroxypyruvate  (cytoplasm)
   Genes: g.242186.CDS.1913 or g.242186.CDS.593

4. hydroxypyruvate isomerase (HPYRI), EC 5.3.1.22
   3-hydroxypyruvate ⇌ 2-Hydroxy-3-oxopropanoate  (cytoplasm)
   Genes: g.242186.CDS.2538 or g.242186.CDS.3834 or g.242186.CDS.2777

5. tartronate semialdehyde reductase irreversible (TRSAR)
   2-Hydroxy-3-oxopropanoate + H+ + NADH → D-glycerate + NAD+  (cytoplasm)
   Genes: g.242186.CDS.2974 or g.242186.CDS.2366 or g.242186.CDS.2366 or g.242186.CDS.2974

6. Glycerate Kinase (GLYCK2), EC 2.7.1.165, 2.7.1.31
   ATP + D-glycerate → D-Glycerate 2-phosphate + ADP + H+  (cytoplasm)
   Genes: g.242186.CDS.424

7. (R,R)-tartrate carboxy-lyase (D-glycerate-forming) (TARCGLYL), EC 4.1.1.73
   H+ + L-tartrate ⇌ CO2 + D-glycerate  (cytoplasm)
   Genes: g.242186.CDS.3329 and g.242186.CDS.3329

8. tartronate semialdehyde reductase, NADP (TRSARry), EC 1.1.1.60
   2-Hydroxy-3-oxopropanoate + H+ + NADPH ⇌ D-glycerate + NADP+  (cytoplasm)
   Genes: g.242186.CDS.2366 or g.242186.CDS.2974 or g.242186.CDS.2366 or g.242186.CDS.2974

9. Glyoxylate synthase, reversible (GLXS), EC 2.3.3.9
   CoA + H+ + L-malate ⇌ Acetyl-CoA + glyoxylate + H2O  (cytoplasm)
   Genes: g.242186.CDS.1488

10. (3S)-3-Carboxy-3-hydroxypropanoyl-CoA glyoxylate-lyase (MCAL)
   Malyl-CoA (iSO783) ⇌ Acetyl-CoA + glyoxylate + H+  (cytoplasm)
   Genes: g.242186.CDS.1876 or g.242186.CDS.1876

11. Glyoxylate Oxidase (GLXO1)
   glyoxylate + H2O + NAD+ → 2 H+ + NADH + oxalate(2-)  (cytoplasm)
   Genes: g.242186.CDS.4184 or g.242186.CDS.4110 or g.242186.CDS.3435 or g.242186.CDS.2600 or g.242186.CDS.2138 or g.242186.CDS.839 or g.242186.CDS.3801 or g.242186.CDS.3634 or g.242186.CDS.3506 or g.242186.CDS.4062

12. Glycolate dehydrogenase (NAD) (GLYCLTDx), EC 1.1.1.26
   glyoxylate + H+ + NADH → glycolate + NAD+  (cytoplasm)
   Genes: (g.242186.CDS.402 and g.242186.CDS.402) or g.242186.CDS.402

13. Glycolate oxidase (GLYCTO1), EC 1.1.3.15
   glycolate + O2 → glyoxylate + Hydrogen peroxide  (cytoplasm)
   Genes: unknown gene and g.242186.CDS.1605

14. Glycolate Dehydrogenase (NADP) (GLYCLTDy), EC 1.1.1.79
   glyoxylate + H+ + NADPH → glycolate + NADP+  (cytoplasm)
   Genes: g.242186.CDS.402 and g.242186.CDS.402

15. Glycolate oxidase (GLYCTO2), EC 1.1.3.15
   glycolate + Ubiquinone-8 → glyoxylate + Ubiquinol-8  (cytoplasm)
   Genes: g.242186.CDS.1081 and g.242186.CDS.1605 and g.242186.CDS.990

16. Glycolate oxidase (GLYCTO3), EC 1.1.3.15
   glycolate + Menaquinone 8 → glyoxylate + Menaquinol 8  (cytoplasm)
   Genes: g.242186.CDS.990 and g.242186.CDS.1605 and g.242186.CDS.1081

17. Glycolate oxidase (GLYCTO4), EC 1.1.3.15
   2-Demethylmenaquinone 8 + glycolate → 2-Demethylmenaquinol 8 + glyoxylate  (cytoplasm)
   Genes: g.242186.CDS.1081 and g.242186.CDS.1605 and g.242186.CDS.990

18. Phosphoglycolate Phosphatase (PGLYCP), EC 3.1.3.18
   2-phosphonatoglycolate(3-) + H2O → glycolate + phosphate  (cytoplasm)
   Genes: g.242186.CDS.615 or g.242186.CDS.2040

19. tartrate dehydrogenase (TARTRDH), EC 1.1.1.93
   NAD+ + L-tartrate ⇌ H+ + NADH + Oxaloglycolate  (cytoplasm)
   Genes: (g.242186.CDS.3329 and g.242186.CDS.3329) or g.242186.CDS.3329

20. meso-Tartaric acid:NAD+ oxidoreductase (TARTRDH2), EC 1.1.1.93
   NAD+ + meso-Tartrate ⇌ H+ + NADH + Oxaloglycolate  (cytoplasm)
   Genes: (g.242186.CDS.3329 and g.242186.CDS.3329) or g.242186.CDS.3329

Genes: g.242186.CDS.2352, g.242186.CDS.3488, g.242186.CDS.3608, g.242186.CDS.3244, g.242186.CDS.41, g.242186.CDS.1913, g.242186.CDS.593, g.242186.CDS.4184, g.242186.CDS.4110, g.242186.CDS.3435, g.242186.CDS.2600, g.242186.CDS.2138, g.242186.CDS.839, g.242186.CDS.3801, g.242186.CDS.3634, g.242186.CDS.3506, g.242186.CDS.4062, g.242186.CDS.1488, g.242186.CDS.424, g.242186.CDS.402, g.242186.CDS.1605, g.242186.CDS.1081, g.242186.CDS.990, g.242186.CDS.2538, g.242186.CDS.3834, g.242186.CDS.2777, g.242186.CDS.1876, g.242186.CDS.615, g.242186.CDS.2040, g.242186.CDS.3329, g.242186.CDS.2974, g.242186.CDS.2366